Biotin biosynthesis in Paraburkholderia largidicola

Class: Cofactor biosynthesis. Proteins placed by automatic annotation (unreviewed entries).

Sub-pathway: 7,8-diaminononanoate from 8-amino-7-oxononanoate (SAM route)
Step 1 of 1: adenosylmethionine--8-amino-7-oxononanoate transaminase (EC 2.6.1.62). Genes: bioA (PPGU16_02250, A0A7I8BFD9)
  (8S)-8-amino-7-oxononanoate + S-adenosyl-L-methionine = S-adenosyl-4-methylsulfanyl-2-oxobutanoate + (7R,8S)-7,8-diammoniononanoate [RHEA:16861]

Sub-pathway: biotin from 7,8-diaminononanoate
Step 1 of 2: dethiobiotin synthase (EC 6.3.3.3). Genes: bioD (PPGU16_02230, A0A7I8BEX9)
  (7R,8S)-7,8-diammoniononanoate + CO2 + ATP = (4R,5S)-dethiobiotin + ADP + phosphate + 3 H(+) [RHEA:15805]
Step 2 of 2: biotin synthase (EC 2.8.1.6). Genes: bioB (PPGU16_02220, A0A7I8BF39)
  (4R,5S)-dethiobiotin + (sulfur carrier)-SH + 2 reduced [2Fe-2S]-[ferredoxin] + 2 S-adenosyl-L-methionine = (sulfur carrier)-H + biotin + 2 5'-deoxyadenosine + 2 L-methionine + 2 oxidized [2Fe-2S]-[ferredoxin] [RHEA:22060]

Not placed at a step:
Member: malonyl-[acyl-carrier protein] O-methyltransferase (EC 2.1.1.197). Genes: bioC (PPGU16_03070, A0A7I8BFW0)
  malonyl-[ACP] + S-adenosyl-L-methionine = malonyl-[ACP] methyl ester + S-adenosyl-L-homocysteine [RHEA:17105]
Member: 8-amino-7-oxononanoate synthase (EC 2.3.1.47). Genes: bioF (PPGU16_02240, A0A7I8BF52)
  6-carboxyhexanoyl-[ACP] + L-alanine + H(+) = (8S)-8-amino-7-oxononanoate + holo-[ACP] + CO2 [RHEA:42288]
